CMP-3-deoxy-D-manno-octulosonate biosynthesis in Labilibaculum antarcticum

Class: Nucleotide-sugar biosynthesis. Proteins placed by automatic annotation (unreviewed entries).

Sub-pathway: CMP-3-deoxy-D-manno-octulosonate from 3-deoxy-D-manno-octulosonate and CTP
Step 1 of 1: 3-deoxy-manno-octulosonate cytidylyltransferase (EC 2.7.7.38). Genes: kdsB (ALGA_2190, A0A1Y1CKD5)
  3-deoxy-alpha-D-manno-oct-2-ulosonate + CTP = CMP-3-deoxy-beta-D-manno-octulosonate + diphosphate [RHEA:23448]
